EMBL GEMs Clostridium puniceum DSM 2619: Nucleotide Salvage Pathway
Organism: Clostridium puniceum DSM 2619
95 reactions and 57 genes.
The model file names no subsystems; reactions are grouped by the subsystem or pathway that their identifiers have in BiGG, VMH, KEGG or MetaCyc, so a group may be only a fragment of its pathway.

- AMP + ATP <=> 2 ADP in the cytosol. Adenylate kinase (EC 2.7.4.3), encoded by WP_077846177.1.
- ATP => CAMP + Diphosphate in the cytosol. Adenylate cyclase (EC 4.6.1.1), encoded by WP_077846668.1.
- CAMP + H2O => AMP + H+ in the cytosol. 3',5'-cyclic-nucleotide phosphodiesterase (EC 3.1.4.53), encoded by WP_077849834.1.
- ATP + H+ + H2O => ITP + Ammonium in the cytosol. ATP amine hydrolysis (spontaneous) (EC 3.5.4.18), spontaneous (no gene).
- H2O + ITP => H+ + IDP + Phosphate in the cytosol. Nucleoside-triphosphatase (ITP) (EC 3.6.1.5), encoded by WP_077849071.1 or WP_077849639.1.
- H2O + ITP => H+ + IMP + Diphosphate in the cytosol. Nucleoside triphosphate pyrophosphorylase (itp) (EC 3.6.1.8), encoded by WP_077845835.1.
- Cytosine + H+ + H2O => Ammonium + Uracil in the cytosol. Cytosine deaminase (EC 3.5.4.1), encoded by WP_077848312.1.
- Deoxyuridine + Phosphate <=> 2-Deoxy-D-ribose 1-phosphate + Uracil in the cytosol. Deoxyuridine phosphorylase (EC 2.4.2.4), encoded by WP_077846959.1.
- Deoxyadenosine + Phosphate <=> 2-Deoxy-D-ribose 1-phosphate + Adenine in the cytosol. Purine-nucleoside phosphorylase (Deoxyadenosine) (EC 2.4.2.1), encoded by WP_077846959.1 or WP_077846981.1.
- Deoxyguanosine + Phosphate <=> 2-Deoxy-D-ribose 1-phosphate + Guanine in the cytosol. Purine-nucleoside phosphorylase (Deoxyguanosine) (EC 2.4.2.4), encoded by WP_077846959.1 or WP_077846981.1.
- Deoxyinosine + Phosphate <=> 2-Deoxy-D-ribose 1-phosphate + Hypoxanthine in the cytosol. Purine-nucleoside phosphorylase (Deoxyinosine) (EC 2.4.2.4), encoded by WP_077846959.1 or WP_077846981.1.
- H2O + Hypoxanthine + NAD+ => H+ + NADH + Xanthine in the cytosol. Hypoxanthine dehydrogenase (EC 1.17.1.4), encoded by WP_077847195.1 or WP_077847197.1.
- Phosphate + Xanthosine <=> Alpha-D-Ribose 1-phosphate + Xanthine in the cytosol. Purine-nucleoside phosphorylase (Xanthosine) (EC 2.4.2.1), encoded by WP_077846959.1 or WP_077846981.1.
- Adenosine + Phosphate <=> Adenine + Alpha-D-Ribose 1-phosphate in the cytosol. Purine-nucleoside phosphorylase (Adenosine) (EC 2.4.2.1), encoded by WP_077846959.1 or WP_077846981.1.
- Adenine + H+ + H2O => Hypoxanthine + Ammonium in the cytosol. Adenine deaminase (EC 3.5.4.2), encoded by WP_077848791.1.
- Hypoxanthine + 5-Phospho-alpha-D-ribose 1-diphosphate => IMP + Diphosphate in the cytosol. Hypoxanthine phosphoribosyltransferase (Hypoxanthine) (EC 2.4.2.8), encoded by WP_077845827.1 or WP_077848881.1.
- Inosine + Phosphate <=> Hypoxanthine + Alpha-D-Ribose 1-phosphate in the cytosol. Purine-nucleoside phosphorylase (Inosine) (EC 2.4.2.15), encoded by WP_077846959.1 or WP_077846981.1.
- Guanosine + Phosphate <=> Guanine + Alpha-D-Ribose 1-phosphate in the cytosol. Purine-nucleoside phosphorylase (Guanosine) (EC 2.4.2.15), encoded by WP_077846959.1 or WP_077846981.1.
- Guanine + H+ + H2O => Ammonium + Xanthine in the cytosol. Guanine deaminase (EC 3.5.4.3), encoded by WP_077847895.1.
- H2O + NAD+ + Xanthine => H+ + NADH + Urate in the cytosol. Xanthine dehydrogenase (EC 1.17.1.4), encoded by WP_077847195.1 or WP_077847197.1.
- 5-Phospho-alpha-D-ribose 1-diphosphate + Xanthine => Diphosphate + Xanthosine 5'-phosphate in the cytosol. Xanthine phosphoribosyltransferase (EC 2.4.2.8), encoded by WP_077845850.1 or WP_077847146.1.
- H2O + Xanthosine 5'-phosphate => Phosphate + Xanthosine in the cytosol. 5'-nucleotidase (XMP) (EC 3.1.3.5), encoded by WP_077848599.1.
- Guanine + 5-Phospho-alpha-D-ribose 1-diphosphate => GMP + Diphosphate in the cytosol. Guanine phosphoribosyltransferase (EC 2.4.2.8), encoded by WP_077845827.1 or WP_077848881.1.
- ATP + GMP <=> ADP + GDP in the cytosol. Guanylate kinase (GMP:ATP) (EC 2.7.4.8), encoded by WP_077849628.1.
- GMP + H2O => Guanosine + Phosphate in the cytosol. 5'-nucleotidase (GMP) (EC 3.1.3.5), encoded by WP_077848599.1.
- Phosphate + Uridine <=> Alpha-D-Ribose 1-phosphate + Uracil in the cytosol. Pyrimidine-nucleoside phosphorylase (uracil) (EC 2.4.2.3), encoded by WP_077845922.1.
- 5-Phospho-alpha-D-ribose 1-diphosphate + Uracil => Diphosphate + UMP in the cytosol. Uracil phosphoribosyltransferase (EC 2.4.2.9), encoded by WP_077846399.1 or WP_077849944.1.
- H2O + UMP => Phosphate + Uridine in the cytosol. 5'-nucleotidase (UMP) (EC 3.1.3.5), encoded by WP_077848599.1 or WP_077850176.1.
- ATP + Uridine => ADP + H+ + UMP in the cytosol. Uridine kinase  ATPUridine (EC 2.7.1.48), encoded by WP_077847692.1 or WP_077847974.1.
- ATP + UMP <=> ADP + UDP in the cytosol. UMP kinase (EC 2.7.4.4), encoded by WP_077849675.1.
- GTP + Uridine => GDP + H+ + UMP in the cytosol. Uridine kinase (GTP:Uridine) (EC 2.7.1.48), encoded by WP_077847692.1 or WP_077847974.1.
- Adenine + 5-Phospho-alpha-D-ribose 1-diphosphate => AMP + Diphosphate in the cytosol. Adenine phosphoribosyltransferase (EC 2.4.2.8), encoded by WP_077848106.1.
- ATP + CMP <=> ADP + CDP in the cytosol. Cytidylate kinase (CMP) (EC 2.7.4.25), encoded by WP_077847464.1.
- ATP + CDP <=> ADP + CTP in the cytosol. Nucleoside-diphosphate kinase (ATP:CDP) (EC 2.7.4.6), encoded by WP_077848884.1.
- CTP + H2O => CDP + H+ + Phosphate in the cytosol. Nucleoside-triphosphatase (CTP) (EC 3.6.1.5), encoded by WP_077849071.1 or WP_077849639.1.
- CDP + Reduced thioredoxin => DCDP + H2O + Oxidized thioredoxin in the cytosol. Ribonucleoside-diphosphate reductase (CDP) (EC 1.17.4.1), encoded by WP_077847400.1 or (WP_077845512.1 and WP_077845513.1).
- ATP + DCMP <=> ADP + DCDP in the cytosol. Cytidylate kinase (dCMP) (EC 2.7.4.25), encoded by WP_077847464.1.
- ATP + DCDP <=> ADP + DCTP in the cytosol. Nucleoside-diphosphate kinase (ATP:dCDP) (EC 2.7.4.6), encoded by WP_077848884.1.
- DCTP + H+ + H2O => DUTP + Ammonium in the cytosol. DCTP deaminase (EC 3.5.4.13), encoded by WP_077848445.1.
- DUTP + H2O => DUMP + H+ + Diphosphate in the cytosol. DUTP diphosphatase (EC 3.6.1.23), encoded by WP_077846591.1.
- DUMP + H2O => Deoxyuridine + Phosphate in the cytosol. 5'-nucleotidase (dUMP) (EC 3.1.3.89), encoded by WP_077848599.1 or WP_077850176.1.
- ATP + Deoxyuridine => ADP + DUMP + H+ in the cytosol. Deoxyuridine kinase (ATP:Deoxyuridine) (EC 2.7.1.21), encoded by WP_077849950.1.
- DUMP + 5,10-Methylenetetrahydrofolate => 7,8-Dihydrofolate + DTMP in the cytosol. Thymidylate synthase (EC 2.1.1.45), encoded by WP_077846044.1 or WP_077846852.1.
- ATP + DTMP <=> ADP + DTDP in the cytosol. DTMP kinase (EC 2.7.4.9), encoded by WP_077846126.1.
- ATP + DTDP <=> ADP + DTTP in the cytosol. Nucleoside-diphosphate kinase (ATP:dTDP) (EC 2.7.4.6), encoded by WP_077848884.1.
- DTTP + H2O => DTMP + H+ + Diphosphate in the cytosol. Nucleoside triphosphate pyrophosphorylase (dttp) (EC 3.6.1.19), encoded by WP_077845835.1.
- DTMP + H2O => Phosphate + Thymidine in the cytosol. 5'-nucleotidase (dTMP) (EC 3.1.3.89), encoded by WP_077848599.1 or WP_077850176.1.
- ATP + Thymidine => ADP + DTMP + H+ in the cytosol. Thymidine kinase (ATP:thymidine) (EC 2.7.1.21), encoded by WP_077849950.1.
- ATP + DUMP <=> ADP + DUDP in the cytosol. Uridylate kinase (dUMP) (EC 2.7.4.9), encoded by WP_077846126.1 or WP_077849675.1.
- ATP + DUDP <=> ADP + DUTP in the cytosol. Nucleoside-diphosphate kinase (ATP:dUDP) (EC 2.7.4.6), encoded by WP_077848884.1.
- DCTP + H2O => DCMP + H+ + Diphosphate in the cytosol. Nucleoside triphosphate pyrophosphorylase (dctp) (EC 3.6.1.65), encoded by WP_077845835.1 or WP_077847418.1.
- DCMP + H2O => Deoxycytidine + Phosphate in the cytosol. 5'-nucleotidase (dCMP) (EC 3.1.3.89), encoded by WP_077848599.1.
- Deoxycytidine + H+ + H2O => Deoxyuridine + Ammonium in the cytosol. Deoxycytidine deaminase (EC 3.5.4.5), encoded by WP_077846980.1.
- CTP + H2O => CMP + H+ + Diphosphate in the cytosol. Nucleoside triphosphate pyrophosphorylase (ctp) (EC 3.6.1.8), encoded by WP_077845835.1 or WP_077847418.1.
- CTP + Reduced thioredoxin => DCTP + H2O + Oxidized thioredoxin in the cytosol. Ribonucleoside triphosphate reductase  CTP (EC 1.17.4.2), encoded by WP_077845907.1 or WP_077847400.1.
- 2 GTP => 2 Diphosphate + Cyclic diguanosine monophosphate in the cytosol. Diguanylate cyclase, encoded by WP_077845873.1 or WP_077846779.1 or WP_077846958.1 or WP_077847159.1 or WP_077848232.1 or WP_077848284.1 or WP_077848554.1 or WP_077848934.1 or WP_077849559.1 or WP_077849621.1.
- GTP + 2 H2O => GMP + 2 H+ + 2 Phosphate in the cytosol. GTP diphosphohydrolase (EC 3.6.1.5), encoded by WP_077847783.1.
- GTP + H+ + H2O => Ammonium + XTP in the cytosol. GTP amine hydrolysis (spontaneous), spontaneous (no gene).
- H2O + XTP => H+ + Diphosphate + Xanthosine 5'-phosphate in the cytosol. Nucleoside triphosphate pyrophosphorylase (xtp) (EC 3.6.1.66), encoded by WP_077846244.1.
- GTP => 3',5'-Cyclic GMP + Diphosphate in the cytosol. Guanylate cyclase (EC 4.6.1.2), encoded by WP_077846668.1.
- 3',5'-Cyclic GMP + H2O => GMP + H+ in the cytosol. 3',5'-cyclic-nucleotide phosphodiesterase (EC 3.1.4.35), encoded by WP_077849834.1.
- H2O + 5-Phosphoguanylyl(3->5)guanosine => 2 GMP + H+ in the cytosol. Linear diguanylate phosphodiesterase, no gene assigned.
- ATP + GDP <=> ADP + GTP in the cytosol. Nucleoside-diphosphate kinase (ATP:GDP) (EC 2.7.4.6), encoded by WP_077848884.1.
- ATP + UDP <=> ADP + UTP in the cytosol. Nucleoside-diphosphate kinase (ATP:UDP) (EC 2.7.4.6), encoded by WP_077848884.1.
- H2O + UTP => H+ + Diphosphate + UMP in the cytosol. Nucleoside triphosphate pyrophosphorylase (utp) (EC 3.6.1.8), encoded by WP_077845835.1.
- Reduced thioredoxin + UTP => DUTP + H2O + Oxidized thioredoxin in the cytosol. Ribonucleoside triphosphate reductase  UTP (EC 1.17.4.2), encoded by WP_077845907.1 or WP_077847400.1.
- ATP + H+ + Nicotinate D-ribonucleotide <=> Deamino-NAD+ + Diphosphate in the cytosol. Nicotinate-nucleotide adenylyltransferase (EC 2.7.7.18), encoded by WP_077845657.1.
- CMP + H2O => Cytidine + Phosphate in the cytosol. 5'-nucleotidase (CMP) (EC 3.1.3.91), encoded by WP_077848599.1.
- Cytidine + H+ + H2O => Ammonium + Uridine in the cytosol. Cytidine deaminase (EC 3.5.4.5), encoded by WP_077846980.1.
- ATP + Cytidine => ADP + CMP + H+ in the cytosol. ATP:cytidine 5'-phosphotransferase (EC 2.7.1.48), encoded by WP_077847974.1.
- Cytidine + GTP => CMP + GDP + H+ in the cytosol. Cytidine kinase (GTP) (EC 2.7.1.48), encoded by WP_077847692.1 or WP_077847974.1.
- AMP + H2O => Adenosine + Phosphate in the cytosol. 5'-nucleotidase (AMP) (EC 3.1.3.5), encoded by WP_077848599.1.
- Adenosine + H+ + H2O => Inosine + Ammonium in the cytosol. Adenosine deaminase (EC 3.5.4.4), encoded by WP_077846778.1.
- GTP + H2O => GDP + H+ + Phosphate in the cytosol. Nucleoside-triphosphatase (GTP) (EC 3.6.5.6), encoded by WP_077849071.1 or WP_077849639.1.
- GTP + H2O => GMP + H+ + Diphosphate in the cytosol. Nucleoside triphosphate pyrophosphorylase (gtp) (EC 3.6.1.8), encoded by WP_077845835.1.
- ATP + H2O => AMP + H+ + Diphosphate in the cytosol. Nucleoside triphosphate pyrophosphorylase (atp) (EC 3.6.1.8), encoded by WP_077845835.1.
- ADP + Reduced thioredoxin => DADP + H2O + Oxidized thioredoxin in the cytosol. Ribonucleoside-diphosphate reductase (ADP) (EC 1.17.4.1), encoded by WP_077847400.1 or (WP_077845512.1 and WP_077845513.1).
- ATP + DAMP <=> ADP + DADP in the cytosol. Deoxyadenylate kinase (EC 2.7.4.3), encoded by WP_077846177.1 or WP_077848415.1.
- ATP + DADP <=> ADP + DATP in the cytosol. Nucleoside-diphosphate kinase (ATP:dADP) (EC 2.7.4.6), encoded by WP_077848884.1.
- DATP + H+ + H2O => DITP + Ammonium in the cytosol. DATP amine hydrolysis (spontaneous), spontaneous (no gene).
- DITP + H2O => DIMP + H+ + Diphosphate in the cytosol. Nucleoside triphosphate pyrophosphorylase (ditp) (EC 3.6.1.66), encoded by WP_077845835.1 or WP_077846244.1.
- DIMP + H2O => Deoxyinosine + Phosphate in the cytosol. 5'-nucleotidase (dIMP), no gene assigned.
- DATP + H2O => DAMP + H+ + Diphosphate in the cytosol. Nucleoside triphosphate pyrophosphorylase (datp) (EC 3.6.1.19), encoded by WP_077845835.1.
- DAMP + H2O => Deoxyadenosine + Phosphate in the cytosol. 5'-nucleotidase (dAMP) (EC 3.1.3.89), encoded by WP_077848599.1.
- Deoxyadenosine + H+ + H2O => Deoxyinosine + Ammonium in the cytosol. Deoxyadenosine deaminase (EC 3.5.4.4), encoded by WP_077846778.1.
- GDP + Reduced thioredoxin => DGDP + H2O + Oxidized thioredoxin in the cytosol. Ribonucleoside-diphosphate reductase (GDP) (EC 1.17.4.1), encoded by WP_077847400.1 or (WP_077845512.1 and WP_077845513.1).
- ATP + DGMP <=> ADP + DGDP in the cytosol. Deoxyguanylate kinase (dGMP:ATP) (EC 2.7.4.8), encoded by WP_077849628.1.
- ATP + DGDP <=> ADP + DGTP in the cytosol. Nucleoside-diphosphate kinase (ATP:dGDP) (EC 2.7.4.6), encoded by WP_077848884.1.
- DGTP + H2O => DGMP + H+ + Diphosphate in the cytosol. Nucleoside triphosphate pyrophosphorylase (dgtp) (EC 3.6.1.19), encoded by WP_077845835.1.
- DGMP + H2O => Deoxyguanosine + Phosphate in the cytosol. 5'-nucleotidase (dGMP) (EC 3.1.3.89), encoded by WP_077848599.1.
- DGTP + H2O => Deoxyguanosine + Inorganic triphosphate in the cytosol. Nucleoside triphosphate tripolyhydrolase (EC 3.1.5.1), encoded by WP_077848559.1.
- Reduced thioredoxin + UDP => DUDP + H2O + Oxidized thioredoxin in the cytosol. Ribonucleoside-diphosphate reductase (UDP) (EC 1.17.4.1), encoded by WP_077847400.1 or (WP_077845512.1 and WP_077845513.1).
- Glutaredoxin (reduced) + UDP => DUDP + Glutaredoxin (oxidized) + H2O in the cytosol. Ribonucleoside-diphosphate reductase (UDP) (glutaredoxin), no gene assigned.
- ATP + Reduced thioredoxin => DATP + H2O + Oxidized thioredoxin in the cytosol. Ribonucleoside triphosphate reductase  ATP (EC 1.17.4.2), encoded by WP_077845907.1 or WP_077847400.1.
- GTP + Reduced thioredoxin => DGTP + H2O + Oxidized thioredoxin in the cytosol. Ribonucleoside triphosphate reductase  GTP (EC 1.17.4.2), encoded by WP_077845907.1 or WP_077847400.1.

Genes: WP_077846778.1, WP_077848791.1, WP_077846177.1, WP_077846668.1, WP_077848106.1, WP_077848312.1, WP_077846980.1, WP_077847974.1, WP_077847692.1, WP_077847464.1, WP_077848415.1, WP_077848445.1, WP_077849628.1, WP_077845873.1, WP_077846779.1, WP_077846958.1, WP_077847159.1, WP_077848232.1, WP_077848284.1, WP_077848554.1, WP_077848934.1, WP_077849559.1, WP_077849621.1, WP_077846126.1, WP_077849950.1, WP_077846959.1, WP_077846591.1, WP_077847783.1, WP_077847895.1, WP_077845827.1, WP_077848881.1, WP_077847195.1, WP_077847197.1, WP_077848884.1, WP_077845657.1, WP_077848599.1, WP_077850176.1, WP_077849071.1, WP_077849639.1, WP_077845835.1, WP_077846244.1, WP_077847418.1, WP_077848559.1, WP_077849834.1, WP_077846981.1, WP_077845922.1, WP_077847400.1, WP_077845512.1, WP_077845513.1, WP_077845907.1, WP_077846044.1, WP_077846852.1, WP_077849675.1, WP_077846399.1, WP_077849944.1, WP_077845850.1, WP_077847146.1